698961.3 (emmamglass/Gardnerella_Pangenome): Selenocompound metabolism
Organism: Gardnerella bretellae
6 reactions and 14 genes.
The model file names no subsystems; reactions are grouped by the subsystem or pathway that their identifiers have in BiGG, VMH, KEGG or MetaCyc, so a group may be only a fragment of its pathway.
Identifiers like rvi:RVIR1_05940 are KEGG genes, often of other species, which seem to stand in for this genome's matching genes.

1. CHLREDRAFT_179884 aminotransferase-like protein [SP:A8JGE3_CHLRE] (rxn34306_c), EC 4.4.1.16
   AH2 + Selenocysteine <=> L-Alanine + A + Selenide  (cytosol)
   Genes: cuj:CUL131002_1183c or rvi:RVIR1_05940 or gva:HMPREF0424_0386

2. Hydrogen selenide:NADP+ oxidoreductase (rxn32752_c), EC 1.8.1.-, 1.8.1.9
   Selenite + 3 NADPH + 4 H+ <=> 3 H2O + 3 NADP + Selenide  (cytosol)
   Genes: mter:4434518_02166 or sfu:Sfum_3874 or fll:EI427_00450 or gva:HMPREF0424_0054

3. methaneselenol:NADP+ oxidoreductase (rxn16213_c), EC 1.8.1.9
   Methylselenic acid + 2 NADPH + 3 H+ <=> Methaneselenol + 2 H2O + 2 NADP  (cytosol)
   Genes: mter:4434518_02166 or sfu:Sfum_3874 or fll:EI427_00450 or gva:HMPREF0424_0054

4. 5-methyltetrahydropteroyltri-L-glutamate:L-selenohomocysteine Se-methyltransferase (rxn16206_c), EC 2.1.1.13, 2.1.1.14
   Selenohomocysteine + 5-Methyltetrahydropteroyltri-L-glutamate <=> Tetrahydropteroyltri-L-glutamate + Selenomethionine  (cytosol)
   Genes: gva:HMPREF0424_0934 or daa:AKL17_2636

5. Selenomethionine:tRNAMet ligase (AMP-forming) (rxn06781_c), EC 6.1.1.10
   Selenomethionine + ATP + 2 H+ + tRNA(Met) <=> Selenomethionyl-tRNA(Met) + PPi + AMP  (cytosol)
   Genes: gva:HMPREF0424_1256

6. ATP:selenate adenylyltransferase (rxn23129_c), EC 2.7.7.4
   Selenate + ATP <=> PPi + Adenylylselenate  (cytosol)
   Genes: rpe:RPE_1761 or rpd:RPD_1153 or abq:ABAZ39_06030 or gak:X907_0578

Genes: gva:HMPREF0424_1256, cuj:CUL131002_1183c, rvi:RVIR1_05940, gva:HMPREF0424_0386, mter:4434518_02166, sfu:Sfum_3874, fll:EI427_00450, gva:HMPREF0424_0054, gva:HMPREF0424_0934, daa:AKL17_2636, rpe:RPE_1761, rpd:RPD_1153, abq:ABAZ39_06030, gak:X907_0578